A KEGG organism pathway
Organism: Pyrodictium abyssi (Prokaryotes > Archaea > Thermoproteota > Pyrodictium)
Derived from the reference map by orthology, which does not show that the pathway is active here.

## Reaction sequence 1
1. L-Glutamine => Carbamoyl phosphate. 2 ATP + L-Glutamine + HCO3- + H2O <=> 2 ADP + Orthophosphate + L-Glutamate + Carbamoyl phosphate (R00575, EC 6.3.5.5). Catalysed by carbamoyl-phosphate synthase large subunit: carB (PABY_00980), PABY_19470; carbamoyl-phosphate synthase small subunit: carA (PABY_00990).
2. Carbamoyl phosphate => N-Carbamoyl-L-aspartate. Carbamoyl phosphate + L-Aspartate <=> Orthophosphate + N-Carbamoyl-L-aspartate (R01397, EC 2.1.3.2). Catalysed by aspartate carbamoyltransferase catalytic subunit: pyrB (PABY_04180); aspartate carbamoyltransferase regulatory subunit: pyrI (PABY_04170).
3. N-Carbamoyl-L-aspartate <=> (S)-Dihydroorotate. (S)-Dihydroorotate + H2O <=> N-Carbamoyl-L-aspartate (R01993, EC 3.5.2.3). Catalysed by dihydroorotase: pyrC (PABY_04150).
4. (S)-Dihydroorotate <=> Orotate. (S)-Dihydroorotate + NAD+ <=> Orotate + H+ + NADH (R01869, EC 1.3.1.14). Catalysed by dihydroorotate dehydrogenase electron transfer subunit: PABY_04160; dihydroorotate dehydrogenase (NAD+) catalytic subunit: PABY_06620.
5. Orotate + 5-Phospho-alpha-D-ribose 1-diphosphate <=> Orotidine 5'-phosphate. Orotidine 5'-phosphate + Diphosphate <=> Orotate + 5-Phospho-alpha-D-ribose 1-diphosphate (R01870, EC 2.4.2.10). Catalysed by orotate phosphoribosyltransferase: pyrE (PABY_04190).
6. Orotidine 5'-phosphate => UMP. Orotidine 5'-phosphate <=> UMP + CO2 (R00965, EC 4.1.1.23). Catalysed by orotidine-5'-phosphate decarboxylase: PABY_04200.

## Reaction sequence 2
1. UMP <=> UDP. ATP + UMP <=> ADP + UDP (R00158, EC 2.7.4.22). Catalysed by uridylate kinase: pyrH (PABY_18620).
2. UDP <=> UTP. ATP + UDP <=> ADP + UTP (R00156, EC 2.7.4.6). Catalysed by nucleoside-diphosphate kinase: ndk (PABY_20400).
3. UTP => CTP. ATP + UTP + Ammonia <=> ADP + Orthophosphate + CTP (R00571, EC 6.3.4.2). Catalysed by CTP synthase: PABY_04220. Alternatively: ATP + UTP + L-Glutamine + H2O <=> ADP + Orthophosphate + CTP + L-Glutamate (R00573, EC 6.3.4.2). Catalysed by CTP synthase: PABY_04220.
4. CTP <=> CDP. ATP + CDP <=> ADP + CTP (R00570, EC 2.7.4.6). Catalysed by nucleoside-diphosphate kinase: ndk.

## Reaction sequence 3
1. UDP => dUDP. dUDP + Thioredoxin disulfide + H2O <=> Thioredoxin + UDP (R02018, EC 1.17.4.1). Catalysed by ribonucleoside-diphosphate reductase alpha chain: PABY_15820.
2. dUDP <=> dUTP. ATP + dUDP <=> ADP + dUTP (R02331, EC 2.7.4.6). Catalysed by nucleoside-diphosphate kinase: ndk.
3. dUTP => dUMP. dUTP + H2O <=> dUMP + Diphosphate (R02100, EC 3.6.1.23). Catalysed by dUTP diphosphatase: PABY_15860.
4. dUMP => dTMP. 5,10-Methylenetetrahydrofolate + dUMP + NADPH + H+ <=> Tetrahydrofolate + dTMP + NADP+ (R06613, EC 2.1.1.148). Catalysed by thymidylate synthase (FAD): PABY_15810.
5. dTMP => dTDP. ATP + dTMP <=> ADP + dTDP (R02094, EC 2.7.4.9). Catalysed by dTMP kinase: PABY_22310.
6. dTDP <=> dTTP. ATP + dTDP <=> ADP + dTTP (R02093, EC 2.7.4.6). Catalysed by nucleoside-diphosphate kinase: ndk.

## Reaction sequence 4
1. ADP => dADP. dADP + Thioredoxin disulfide + H2O <=> Thioredoxin + ADP (R02017, EC 1.17.4.1). Catalysed by ribonucleoside-diphosphate reductase alpha chain: PABY_15820.
2. dADP => dATP. ATP + dADP <=> ADP + dATP (R01137, EC 2.7.4.6). Catalysed by nucleoside-diphosphate kinase: ndk.
3. New starting compound: GDP => dGDP. dGDP + Thioredoxin disulfide + H2O <=> GDP + Thioredoxin (R02019, EC 1.17.4.1). Catalysed by ribonucleoside-diphosphate reductase alpha chain: PABY_15820.
4. dGDP => dGTP. ATP + dGDP <=> ADP + dGTP (R01857, EC 2.7.4.6). Catalysed by nucleoside-diphosphate kinase: ndk.
5. New starting compound: CDP => dCDP. dCDP + Thioredoxin disulfide + H2O <=> Thioredoxin + CDP (R02024, EC 1.17.4.1). Catalysed by ribonucleoside-diphosphate reductase alpha chain: PABY_15820.
6. dCDP <=> dCTP. ATP + dCDP <=> ADP + dCTP (R02326, EC 2.7.4.6). Catalysed by nucleoside-diphosphate kinase: ndk.
7. New starting compound: UDP => dUDP. Reaction R02018 (PABY_15820), as in step 1 of reaction sequence 3.
8. dUDP <=> dUTP. Reaction R02331 (ndk), as in step 2 of reaction sequence 3.

## Further reactions
  Uracil => UMP. UMP + Diphosphate <=> Uracil + 5-Phospho-alpha-D-ribose 1-diphosphate (R00966, EC 2.4.2.9). Catalysed by uracil phosphoribosyltransferase: upp (PABY_19020).
  UMP => Uridine. UMP + H2O <=> Uridine + Orthophosphate (R00963, EC 3.1.3.5). Catalysed by 5'/3'-nucleotidase: surE (PABY_07810).
  UMP => Uracil. UMP + Orthophosphate <=> Uracil + D-Ribose 1,5-bisphosphate (R10838, EC 2.4.2.57). Catalysed by AMP phosphorylase: PABY_20650.
  Uridine <=> Uracil. Uridine + Orthophosphate <=> Uracil + alpha-D-Ribose 1-phosphate (R01876, EC 2.4.2.3). Catalysed by uridine phosphorylase: udp (PABY_03910).
  dUMP => dUDP. ATP + dUMP <=> ADP + dUDP (R02098, EC 2.7.4.9). Catalysed by dTMP kinase: PABY_22310.
  dUMP => Deoxyuridine. dUMP + H2O <=> Deoxyuridine + Orthophosphate (R02102, EC 3.1.3.5). Catalysed by 5'/3'-nucleotidase: surE.
  Deoxyuridine <=> Uracil. Deoxyuridine + Orthophosphate <=> Uracil + 2-Deoxy-D-ribose 1-phosphate (R02484, EC 2.4.2.3). Catalysed by uridine phosphorylase: udp.
  dTMP => Thymidine. dTMP + H2O <=> Thymidine + Orthophosphate (R01569, EC 3.1.3.5). Catalysed by 5'/3'-nucleotidase: surE.
  UTP => dUTP. UTP + Formate <=> dUTP + CO2 + H2O (R11635, EC 1.1.98.6). Catalysed by ribonucleoside-triphosphate reductase (formate): PABY_04510.
  CMP => Cytidine. CMP + H2O <=> Cytidine + Orthophosphate (R00511, EC 3.1.3.5). Catalysed by 5'/3'-nucleotidase: surE.
  CMP <=> CDP. ATP + CMP <=> ADP + CDP (R00512, EC 2.7.4.25). Catalysed by CMP/dCMP kinase: PABY_08510.
  CMP => Cytosine. CMP + Orthophosphate <=> Cytosine + D-Ribose 1,5-bisphosphate (R10837, EC 2.4.2.57). Catalysed by AMP phosphorylase: PABY_20650.
  dCMP => Deoxycytidine. dCMP + H2O <=> Deoxycytidine + Orthophosphate (R01664, EC 3.1.3.5). Catalysed by 5'/3'-nucleotidase: surE.
  dCMP <=> dCDP. ATP + dCMP <=> ADP + dCDP (R01665, EC 2.7.4.25). Catalysed by CMP/dCMP kinase: PABY_08510.
  2'-Deoxy-5-hydroxymethylcytidine-5'-diphosphate => 2'-Deoxy-5-hydroxymethylcytidine-5'-triphosphate. 2'-Deoxy-5-hydroxymethylcytidine-5'-diphosphate + ATP <=> 2'-Deoxy-5-hydroxymethylcytidine-5'-triphosphate + ADP (R00139, EC 2.7.4.6). Catalysed by nucleoside-diphosphate kinase: ndk.
  Deoxycytidine => Deoxyuridine. Deoxycytidine + H2O <=> Deoxyuridine + Ammonia (R02485, EC 3.5.4.5). Catalysed by cytidine deaminase: cdd (PABY_15510).
  dCTP => dUTP. dCTP + H2O <=> dUTP + Ammonia (R02325, EC 3.5.4.13). Catalysed by dCTP deaminase: dcd (PABY_10870).
  Cytidine => Uridine. Cytidine + H2O <=> Uridine + Ammonia (R01878, EC 3.5.4.5). Catalysed by cytidine deaminase: cdd.
  CTP => dCTP. CTP + Formate <=> dCTP + CO2 + H2O (R11636, EC 1.1.98.6). Catalysed by ribonucleoside-triphosphate reductase (formate): PABY_04510.
  3'-UMP => Uridine. 3'-UMP + H2O <=> Uridine + Orthophosphate (R01877, EC 3.1.3.6). Catalysed by 5'/3'-nucleotidase: surE.
  3'-CMP => Cytidine. 3'-CMP + H2O <=> Cytidine + Orthophosphate (R02370, EC 3.1.3.6). Catalysed by 5'/3'-nucleotidase: surE.

## Compounds on the reference map, across all species
UDP; DNA; RNA; CMP; CTP; L-Glutamine; UTP; Urea; beta-Alanine; UMP; Uracil; CDP; 5-Phospho-alpha-D-ribose 1-diphosphate; Carbamoyl phosphate; Thymine; Thymidine; 3-Oxopropanoate; dCMP; Orotate; Uridine; (S)-Dihydroorotate; dTDP; dTMP; dUMP; Cytosine; Malonate; 5,6-Dihydrouracil; N-Carbamoyl-L-aspartate; dCTP; dTTP; dUTP; Cytidine; Deoxyuridine; 2-Deoxy-D-ribose 1-phosphate; dCDP; Barbiturate; Deoxycytidine; 3',5'-Cyclic CMP; 3-Hydroxypropanoate; Orotidine 5'-phosphate; Pseudouridine 5'-phosphate; (R)-3-Amino-2-methylpropanoate; dUDP; 3'-UMP; Carbamate; Pseudouridine; Methylmalonate; 2',3'-Cyclic CMP; 2',3'-Cyclic UMP; 5-Methylcytosine; 3-Ureidopropionate; 5-Hydroxymethyldeoxycytidylate; 5-Methylbarbiturate; 3'-CMP; P1,P4-Bis(5'-uridyl) tetraphosphate; 2'-Deoxy-5-hydroxymethylcytidine-5'-diphosphate; 2'-Deoxy-5-hydroxymethylcytidine-5'-triphosphate; 3-Oxo-3-ureidopropanoate; (Z)-3-Ureidoacrylate peracid; (Z)-3-Peroxyaminoacrylate; Aminoacrylate; Ureidoacrylate; 3-Oxo-3-ureidoisobutyrate; (R)-5,6-Dihydrothymine; (R)-3-Ureidoisobutyrate; 3',5'-Cyclic UMP

The pathway described above: Pyrimidine metabolism - Pyrodictium abyssi
KEGG pathway pabi00240
Class: Metabolism > Nucleotide metabolism

## Modules complete in this genome
  De novo pyrimidine biosynthesis, glutamine (+ PRPP) => UMP (M00051)
  Pyrimidine ribonucleotide biosynthesis, UMP => UDP/UTP,CDP/CTP (M00052)
  Pentose bisphosphate pathway (nucleoside degradation), archaea, nucleoside/NMP => 3-PGA/glycerone phosphate (M00968)

## Related pathways
  Pentose phosphate pathway; Arginine biosynthesis; Alanine, aspartate and glutamate metabolism; Valine, leucine and isoleucine degradation; beta-Alanine metabolism
